Lipid metabolism > lipid trafficking > endoplasmic reticulum-plastid lipid transfer > phospholipid transverse translocation > ALA-ALIS flippase complex
Triticum aestivum, MapMan bin assignment (PLAZA 5.0)

Identifier: 5.8.2.1.1
Parent bin: Lipid metabolism > lipid trafficking > endoplasmic reticulum-plastid lipid transfer > phospholipid transverse translocation
Child terms with annotated genes: Lipid metabolism > lipid trafficking > endoplasmic reticulum-plastid lipid transfer > phospholipid transverse translocation > ALA-ALIS flippase complex > P4-type ATPase component ALA (29); Lipid metabolism > lipid trafficking > endoplasmic reticulum-plastid lipid transfer > phospholipid transverse translocation > ALA-ALIS flippase complex > regulatory component ALIS (18)

Lipid metabolism > lipid trafficking > endoplasmic reticulum-plastid lipid transfer > phospholipid transverse translocation > ALA-ALIS flippase complex > P4-type ATPase component ALA (29):
LOC123042727, LOC123044534, LOC123045258, LOC123052411, LOC123053091, LOC123061110, LOC123069698, LOC123078182, LOC123085744, LOC123085790, LOC123092213, LOC123092255, LOC123097548, LOC123097594, LOC123102426, LOC123118639, LOC123148021, LOC123150751, LOC123159185, LOC123160776, LOC123166663, LOC123168693, LOC123179758, LOC123180881, LOC123183985,
LOC123188249, LOC123188997, TraesCS4B03G0491500, TraesCS4D03G0436300

Lipid metabolism > lipid trafficking > endoplasmic reticulum-plastid lipid transfer > phospholipid transverse translocation > ALA-ALIS flippase complex > regulatory component ALIS (18):
- LOC123136626 (ALA-interacting subunit 3)
- LOC123105311 (putative ALA-interacting subunit 2)
- LOC123107800 (ALA-interacting subunit 5)
- LOC123122772 (ALA-interacting subunit 5)
- TraesCS5A03G1214300
- LOC123144136 (ALA-interacting subunit 3)
- LOC123113577 (putative ALA-interacting subunit 2)
- LOC123123104 (putative ALA-interacting subunit 2)
- LOC123096748 (ALA-interacting subunit 1)
- LOC123164829 (ALA-interacting subunit 3)
- LOC123093796 (ALA-interacting subunit 1)
- LOC123099030 (ALA-interacting subunit 1)
- LOC123064161 (ALA-interacting subunit 1)
- LOC123132551 (ALA-interacting subunit 3)
- LOC123160180 (ALA-interacting subunit 3)
- LOC123113256 (ALA-interacting subunit 5)
- LOC123149238 (ALA-interacting subunit 3)
- TraesCS1D03G0829500
